Pathway: Selenocompound metabolism - Caldicellulosiruptor kronotskyensis
KEGG pathway ckn00450
Organism: Caldicellulosiruptor kronotskyensis (Prokaryotes > Bacteria > other Bacillota > Caldicellulosiruptor)
Derived from the reference map by orthology, which does not show that the pathway is active here.
Class: Metabolism > Metabolism of other amino acids

Reactions
  Selenate => Adenylyl selenate. ATP + Selenate <=> Diphosphate + Adenylyl selenate (R04929, EC 2.7.7.4). Catalysed by sulfate adenylyltransferase subunit 1: Calkro_1504; sulfate adenylyltransferase subunit 2: Calkro_1505.
  Selenohomocysteine => L-Selenomethionine. Selenohomocysteine + 5-Methyltetrahydropteroyltri-L-glutamate <=> L-Selenomethionine + Tetrahydropteroyltri-L-glutamate (R09365, EC 2.1.1.13, 2.1.1.14). Catalysed by 5-methyltetrahydropteroyltriglutamate--homocysteine methyltransferase: Calkro_0302; methionine synthase / methylenetetrahydrofolate reductase (NADH): Calkro_2295.
  L-Selenomethionine => Selenomethionyl-tRNA(Met). ATP + L-Selenomethionine + tRNA(Met) <=> AMP + Diphosphate + Selenomethionyl-tRNA(Met) (R04773, EC 6.1.1.10). Catalysed by methionyl-tRNA synthetase: Calkro_2311.
  Selenite => Hydrogen selenide. Hydrogen selenide + 3 NADP+ + 3 H2O <=> Selenite + 3 NADPH + 5 H+ (R03596, EC 1.8.1.9). Catalysed by thioredoxin reductase (NADPH): Calkro_0248.
  Methylselenic acid => Methaneselenol. 2 NADPH + 2 H+ + Methylselenic acid <=> 2 NADP+ + 2 H2O + Methaneselenol (R09372, EC 1.8.1.9). Catalysed by thioredoxin reductase (NADPH): Calkro_0248.
